Crocetin biosynthesis

Organism: Nelumbo nucifera
Source: Plant Reactome R-NNU-1119404

Inferred computationally, by protein orthology, from the curated rice pathway; names of forms and residue numbers follow that pathway's proteins.

Parent pathway: Secondary metabolism

Steps:

Reaction 1: zeaxanthin+O2->crocetin dialdehyde+hydroxy-beta-cyclocitral
Reaction: zeaxanthin + O2 -> crocetin dialdehyde + hydroxy-beta-cyclocitral
Compartment: cytosol
Catalysed by: NNU_18348-RA

Genes (1): NNU_18348-RA